EMBL GEMs Shewanella psychrophila WP2: Vitamins and Cofactor Biosynthesis
Organism: Shewanella psychrophila WP2
4 reactions and 4 genes.
The model file names no subsystems; reactions are grouped by the subsystem or pathway that their identifiers have in BiGG, VMH, KEGG or MetaCyc, so a group may be only a fragment of its pathway.

1. Acyl Carrier Protein Synthase, EC 3.6.1.-
   Coenzyme A + H2O => 2 H+ + Pantetheine 4'-phosphate + Adenosine 3',5'-bisphosphate  (cytosol)
   Genes: WP_077751296.1

2. Oxygen Independent coproporphyrinogen-III oxidase
   2 S-Adenosyl-L-methionine + Coproporphyrinogen III + 2 Nicotinamide adenine dinucleotide phosphate - reduced + 2 Ferredoxin (oxidized form 4:2) => 2 CO2 + 2 5'-Deoxyadenosine + 2 H+ + 2 L-Methionine + 2 Nicotinamide adenine dinucleotide phosphate + Protoporphyrinogen IX + 2 Ferredoxin (reduced form 4:2)  (cytosol)
   Genes: WP_077752762.1

3. Protoporphyrinogen oxidase (anaerobic, menaquinone)
   3 Menaquinone 8 + Protoporphyrinogen IX => 3 Menaquinol 8 + Protoporphyrin  (cytosol)
   Genes: WP_077750652.1

4. Phosphopantothenate-cysteine ligase, EC 6.3.2.5
   D-4'-Phosphopantothenate + CTP + L-Cysteine => N-((R)-4-Phosphopantothenoyl)-L-cysteine + CDP + H+ + Phosphate  (cytosol)
   Genes: WP_077753483.1

Genes: WP_077751296.1, WP_077752762.1, WP_077753483.1, WP_077750652.1